L-proline biosynthesis in Pseudomyxococcus hansupus

Class: Amino-acid biosynthesis. Proteins placed by automatic annotation (unreviewed entries).

Other members. Genes: A176_007147 (A0A0H4X9H6)
